Omega-6 fatty acid metabolism in Heterocephalus glaber
Subsystem of 10181 (GEMsforTrophicLevels), a genome-scale metabolic model of Heterocephalus glaber. It holds 59 reactions and 50 genes.

reaction | equation | compartment | EC | gene rule | PMID
HMR_2368: Linoleoyl Coenzyme A, Ferrocytochrome B5:Oxygen Oxidoreductase (6, 7 Cis-Dehydrogenating) | H+ + linoleoyl-CoA + NADPH + O2 → gamma-linolenoyl-CoA + 2 H2O + NADP+ | cytosol | 1.14.19.3 | Fads2 or Fads1 or Fads3 | -
HMR_2371 | gamma-linolenoyl-CoA + H+ + malonyl-CoA → 3-oxo-dihomo-gamma-linolenoyl-CoA + CO2 + CoA | cytosol | 2.3.1.199 | Elovl6 or Elovl4 or Elovl5 or Elovl3 or Elovl1 or Elovl2 or Elovl7 | 10970790
HMR_2374: HMR 2374 | 3-oxo-dihomo-gamma-linolenoyl-CoA + H+ + NADPH → 3(S)-hydroxy-dihomo-gamma-linolenoyl-CoA + NADP+ | cytosol | - | - | -
HMR_2376: HMR 2376 | 3(S)-hydroxy-dihomo-gamma-linolenoyl-CoA → H2O + trans-2-cis,cis,cis-8,11,14-eicosatetraenoyl-CoA | cytosol | - | - | -
HMR_2378 | H+ + NADPH + trans-2-cis,cis,cis-8,11,14-eicosatetraenoyl-CoA → dihomo-gamma-linolenoyl-CoA + NADP+ | cytosol | 1.3.1.93 | ENSHGLG00000001103 or Tecrl or Tecr | 10970790
HMR_2380: HMR 2380 | dihomo-gamma-linolenoyl-CoA + H+ + NADPH + O2 → arachidonyl-CoA + 2 H2O + NADP+ | cytosol | 1.14.19.- | Fads2 or Fads1 or Fads3 | -
HMR_2383 | arachidonyl-CoA + H+ + malonyl-CoA → 3-oxo-docosa-7,10,13,16-all-cis-tetraenoyl-CoA + CO2 + CoA | cytosol | 2.3.1.199 | Elovl6 or Elovl4 or Elovl5 or Elovl3 or Elovl1 or Elovl2 or Elovl7 | 10970790
HMR_2387 | 3-oxo-docosa-7,10,13,16-all-cis-tetraenoyl-CoA + H+ + NADPH → 3(S)-hydroxy-docosa-7,10,13,16-all-cis-tetraenoyl-CoA + NADP+ | cytosol | 1.1.1.330 | Hsd17b12 | 10970790
HMR_2389 | 3(S)-hydroxy-docosa-7,10,13,16-all-cis-tetraenoyl-CoA → (2E,7Z,10Z,13Z,16Z)-docosapentaenoyl-CoA + H2O | cytosol | 4.2.1.134 | Hacd2 or ENSHGLG00000002802 or Hacd1 or Hacd3 or Higd2a or Hacd4 | 10970790
HMR_2391: HMR 2391 | (2E,7Z,10Z,13Z,16Z)-docosapentaenoyl-CoA + H+ + NADPH → (7Z,10Z,13Z,16Z)-docosatetraenoyl-CoA + NADP+ | cytosol | - | - | -
HMR_2393: HMR 2393 | (7Z,10Z,13Z,16Z)-docosatetraenoyl-CoA + H+ + NADPH + O2 → (4Z,7Z,10Z,13Z,16Z)-docosapentaenoyl-CoA + 2 H2O + NADP+ | cytosol | - | - | -
HMR_2395: Very-Long-Chain 3-Oxoacyl Coenzyme A Synthase | (7Z,10Z,13Z,16Z)-docosatetraenoyl-CoA + H+ + malonyl-CoA → 3-oxo-tetracosa-9,12,15,18-all-cis-tetraenoyl-CoA + CO2 + CoA | cytosol | 2.3.1.199 | Elovl6 or Elovl4 or Elovl5 or Elovl3 or Elovl1 or Elovl2 or Elovl7 | -
HMR_2397 | 3-oxo-tetracosa-9,12,15,18-all-cis-tetraenoyl-CoA + H+ + NADPH → 3(S)-hydroxy-tetracosa-12,15,18,21-all-cis-tetraenoyl-CoA + NADP+ | cytosol | 1.1.1.330 | Hsd17b12 | 10970790
HMR_2399 | 3(S)-hydroxy-tetracosa-12,15,18,21-all-cis-tetraenoyl-CoA → 2-trans-9,12,15,18-all-cis-tetracosapentaenoyl-CoA + H2O | cytosol | 4.2.1.134 | Hacd2 or ENSHGLG00000002802 or Hacd1 or Hacd3 or Higd2a or Hacd4 | 10970790
HMR_2401 | 2-trans-9,12,15,18-all-cis-tetracosapentaenoyl-CoA + H+ + NADPH → (9Z,12Z,15Z,18Z)-tetracosatetraenoyl-CoA + NADP+ | cytosol | 1.3.1.93 | ENSHGLG00000001103 or Tecrl or Tecr | 10970790
HMR_2403: HMR 2403 | (9Z,12Z,15Z,18Z)-tetracosatetraenoyl-CoA + H+ + NADPH + O2 → (6Z,9Z,12Z,15Z,18Z)-tetracosapentaenoyl-CoA + 2 H2O + NADP+ | cytosol | - | - | -
HMR_2415 | dihomo-gamma-linolenoyl-CoA + H+ + malonyl-CoA → 3-oxo-docosa-cis,cis,cis-10,13,16-trienoyl-CoA + CO2 + CoA | cytosol | 2.3.1.199 | Elovl6 or Elovl4 or Elovl5 or Elovl3 or Elovl1 or Elovl2 or Elovl7 | 10970790
HMR_2417 | 3-oxo-docosa-cis,cis,cis-10,13,16-trienoyl-CoA + H+ + NADPH → 3(S)-hydroxy-10,13,16-all-cis-docosatrienoyl-CoA + NADP+ | cytosol | 1.1.1.330 | Hsd17b12 | 10970790
HMR_2419 | 3(S)-hydroxy-10,13,16-all-cis-docosatrienoyl-CoA → H2O + trans,cis,cis,cis-2,10,13,16-docosatetraenoyl-CoA | cytosol | 4.2.1.134 | Hacd2 or ENSHGLG00000002802 or Hacd1 or Hacd3 or Higd2a or Hacd4 | 10970790
HMR_2421 | H+ + NADPH + trans,cis,cis,cis-2,10,13,16-docosatetraenoyl-CoA → 10,13,16-docosatrienoyl-CoA + NADP+ | cytosol | 1.3.1.93 | ENSHGLG00000001103 or Tecrl or Tecr | 10970790
HMR_2408 | (6Z,9Z,12Z,15Z,18Z)-tetracosapentaenoyl-CoA + O2 → H2O2 + trans-2-all-cis-6,9,12,15,18-tetracosahexaenoyl-CoA | peroxisome | 1.3.3.6 | Acox1 or ENSHGLG00000014645 | 11734209
HMR_2409 | H2O + trans-2-all-cis-6,9,12,15,18-tetracosahexaenoyl-CoA → 3(S)-hydroxy-tetracosa-6,9,12,15,18-all-cis-pentaenoyl-CoA | peroxisome | 4.2.1.17 | Eci2 and Hadha and Ehhadh and Eci1 | 11734209
HMR_2410 | 3(S)-hydroxy-tetracosa-6,9,12,15,18-all-cis-pentaenoyl-CoA + NAD+ → 3-oxo-all-cis-6,9,12,15,18-tetracosapentaenoyl-CoA + H+ + NADH | peroxisome | 1.1.1.35, 1.1.1.211 | (Acaa1 or LOC101714191) and (ENSHGLG00000002951 or Hsd17b4) and Ehhadh | 11734209
HMR_2411 | 3-oxo-all-cis-6,9,12,15,18-tetracosapentaenoyl-CoA + CoA → (4Z,7Z,10Z,13Z,16Z)-docosapentaenoyl-CoA + acetyl-CoA | peroxisome | 2.3.1.16 | (Acaa1 or LOC101714191) and Myo5b | 11734209
HMR_3469 | (4Z,7Z,10Z)-hexadecatrienoyl-CoA + acetyl-CoA ⇌ 3-oxo-(6Z,9Z,12Z)-octadecatrienoyl-CoA + CoA | peroxisome | 2.3.1.16 | (Acaa1 or LOC101714191) and Myo5b | 10407780, 7775433
HMR_3468 | 3(S)-hydroxy-(6Z,9Z,12Z)-octadecatrienoyl-CoA + NAD+ ⇌ 3-oxo-(6Z,9Z,12Z)-octadecatrienoyl-CoA + H+ + NADH | peroxisome | 1.1.1.35, 1.1.1.211 | (Acaa1 or LOC101714191) and (ENSHGLG00000002951 or Hsd17b4) and Ehhadh | 10407780, 7775433
HMR_2423 | H+ + linoleoyl-CoA + malonyl-CoA → 3-oxoeicosa-cis,cis-11,14-dienoyl-CoA + CO2 + CoA | cytosol | 2.3.1.199 | Elovl6 or Elovl4 or Elovl5 or Elovl3 or Elovl1 or Elovl2 or Elovl7 | 10970790
HMR_2426 | 3-oxoeicosa-cis,cis-11,14-dienoyl-CoA + H+ + NADPH → (3S)-hydroxy-eicosa-cis,cis-11,14-dienoyl-CoA + NADP+ | cytosol | 1.1.1.330 | Hsd17b12 | 10970790
HMR_2428 | (3S)-hydroxy-eicosa-cis,cis-11,14-dienoyl-CoA → H2O + trans,cis,cis-2,11,14-eicosatrienoyl-CoA | cytosol | 4.2.1.134 | Hacd2 or ENSHGLG00000002802 or Hacd1 or Hacd3 or Higd2a or Hacd4 | 10970790
HMR_2430 | H+ + NADPH + trans,cis,cis-2,11,14-eicosatrienoyl-CoA → (11Z,14Z)-eicosadienoyl-CoA + NADP+ | cytosol | 1.3.1.93 | ENSHGLG00000001103 or Tecrl or Tecr | 10970790
HMR_2433: Very-Long-Chain 3-Oxoacyl Coenzyme A Synthase | (11Z,14Z)-eicosadienoyl-CoA + H+ + malonyl-CoA → 3-oxodocasa-cis,cis-13,16-dienoyl-CoA + CO2 + CoA | cytosol | 2.3.1.199 | Elovl6 or Elovl4 or Elovl5 or Elovl3 or Elovl1 or Elovl2 or Elovl7 | 10970790
HMR_2434: Very-Long-Chain 3-Oxoacyl Coenzyme A Reductase | 3-oxodocasa-cis,cis-13,16-dienoyl-CoA + H+ + NADPH → (3S)-hydroxy-docasa-cis,cis-13,16-dienoyl-CoA + NADP+ | cytosol | 1.1.1.330 | Hsd17b12 | 10970790
HMR_2435: Very-Long-Chain (3R)-3-Hydroxyacyl Coenzyme A Dehydratase | (3S)-hydroxy-docasa-cis,cis-13,16-dienoyl-CoA → H2O + trans,cis,cis-2,13,16-docasatrienoyl-CoA | cytosol | 4.2.1.134 | Hacd2 or ENSHGLG00000002802 or Hacd1 or Hacd3 or Higd2a or Hacd4 | 10970790
HMR_2436: Very-Long-Chain Enoyl Coenzyme A Reductase | H+ + NADPH + trans,cis,cis-2,13,16-docasatrienoyl-CoA → (13Z,16Z)-docosadienoyl-CoA + NADP+ | cytosol | 1.3.1.93 | ENSHGLG00000001103 or Tecrl or Tecr | 10970790
HMR_3444 | arachidonyl-CoA + FAD → 2-trans-cis,cis,cis,cis-4,8,11,14-eicosapentaenoyl-CoA + FADH2 | mitochondria | 1.3.8.7, 1.3.8.8, 1.3.8.9, 1.3.99.- | ENSHGLG00000003555 or Acadl or ENSHGLG00000006370 or Acadm or ENSHGLG00000007970 or Acadvl or Acad9 or ENSHGLG00000015192 or ENSHGLG00000015540 or LOC101720553 | 10407780, 7775433
HMR_3445 | 2-trans-cis,cis,cis,cis-4,8,11,14-eicosapentaenoyl-CoA → trans-3-cis-5,8,11,14-eicosapentaenoyl-CoA | mitochondria | 5.3.3.8 | Eci2 or Eci1 | 7775433, 10407780
HMR_3446: 2, 4-Dienoyl Coenzyme A Reductase (NADPH) | 2-trans-cis,cis,cis,cis-4,8,11,14-eicosapentaenoyl-CoA + H+ + NADPH → NADP+ + trans-3-cis-8,11,14-eicosatetraenoyl-CoA | mitochondria | 1.3.1.34 | Decr2 or Decr1 or ENSHGLG00000018616 | 10407780, 7775433
HMR_3447: Dodecenoyl Coenzyme A Isomerase | trans-3-cis-8,11,14-eicosatetraenoyl-CoA → trans-2-cis,cis,cis-8,11,14-eicosatetraenoyl-CoA | mitochondria | 5.3.3.8, 5.3.3.- | Eci2 or Ech1 or Eci1 | 10407780, 7775433
HMR_3449: Enoyl Coenzyme A Hydratase | H2O + trans-2-cis,cis,cis-8,11,14-eicosatetraenoyl-CoA → 3(S)-hydroxy-dihomo-gamma-linolenoyl-CoA | mitochondria | 4.2.1.17 | Hadha and Echs1 and Ehhadh | 7775433, 10407780, 10970790
HMR_3450: 3-Hydroxyacyl Coenzyme A Dehydrogenase | 3(S)-hydroxy-dihomo-gamma-linolenoyl-CoA + NAD+ → 3-oxo-dihomo-gamma-linolenoyl-CoA + H+ + NADH | mitochondria | 1.1.1.35, 1.1.1.211 | Hadh and Hsd17b10 and Hadha | 7775433, 10407780, 10970790
HMR_3448: Medium-Chain Acyl Coenzyme A Dehydrogenase | dihomo-gamma-linolenoyl-CoA + FAD → FADH2 + trans-2-cis,cis,cis-8,11,14-eicosatetraenoyl-CoA | mitochondria | 1.3.8.7, 1.3.8.8, 1.3.8.9, 1.3.99.- | ENSHGLG00000003555 or Acadl or ENSHGLG00000006370 or Acadm or ENSHGLG00000007970 or Acadvl or Acad9 or ENSHGLG00000015192 or ENSHGLG00000015540 or LOC101720553 | -
HMR_3452: Medium-Chain Acyl Coenzyme A Dehydrogenase | FAD + gamma-linolenoyl-CoA → (2E,6Z,9Z,12Z)-octadecatetraenoyl-CoA + FADH2 | mitochondria | 1.3.8.7, 1.3.8.8, 1.3.8.9, 1.3.99.- | ENSHGLG00000003555 or Acadl or ENSHGLG00000006370 or Acadm or ENSHGLG00000007970 or Acadvl or Acad9 or ENSHGLG00000015192 or ENSHGLG00000015540 or LOC101720553 | 10407780, 7775433
HMR_3453: Enoyl Coenzyme A Hydratase | (2E,6Z,9Z,12Z)-octadecatetraenoyl-CoA + H2O → 3(S)-hydroxy-(6Z,9Z,12Z)-octadecatrienoyl-CoA | mitochondria | 4.2.1.17 | Hadha and Echs1 and Ehhadh | 10407780, 7775433
HMR_3454: 3-Hydroxyacyl Coenzyme A Dehydrogenase | 3(S)-hydroxy-(6Z,9Z,12Z)-octadecatrienoyl-CoA + NAD+ ⇌ 3-oxo-(6Z,9Z,12Z)-octadecatrienoyl-CoA + H+ + NADH | mitochondria | 1.1.1.35, 1.1.1.211 | Hadh and Hsd17b10 and Hadha | 10407780, 7775433
HMR_3455: Acetyl Coenzyme A C-Acyltransferase | (4Z,7Z,10Z)-hexadecatrienoyl-CoA + acetyl-CoA ⇌ 3-oxo-(6Z,9Z,12Z)-octadecatrienoyl-CoA + CoA | mitochondria | 2.3.1.16, 1.1.1.211 | Hadhb and Acaa2 and Hadha | 10407780, 7775433
HMR_3456: Medium-Chain Acyl Coenzyme A Dehydrogenase | (4Z,7Z,10Z)-hexadecatrienoyl-CoA + O2 → (2E,4Z,7Z,10Z)-hexadecatetraenoyl-CoA + H2O2 | mitochondria | 1.3.8.7, 1.3.8.8, 1.3.8.9, 1.3.99.- | ENSHGLG00000003555 or Acadl or ENSHGLG00000006370 or Acadm or ENSHGLG00000007970 or Acadvl or Acad9 or ENSHGLG00000015192 or ENSHGLG00000015540 or LOC101720553 | 10407780, 7775433
HMR_3457: 2, 4-Dienoyl Coenzyme A Reductase (NADPH) | (2E,4Z,7Z,10Z)-hexadecatetraenoyl-CoA + H+ + NADPH ⇌ (3Z,7Z,10Z)-hexadecatrienoyl-CoA + NADP+ | mitochondria | 1.3.1.34 | Decr2 or Decr1 or ENSHGLG00000018616 | 10407780, 7775433
HMR_3458 | (3Z,7Z,10Z)-hexadecatrienoyl-CoA → trans,cis,cis-2,7,10-hexadecatrienoyl-CoA | mitochondria | 5.3.3.8 | Eci2 or Eci1 | 10407780, 7775433
HMR_3459 | arachidonyl-CoA + O2 → 2-trans-cis,cis,cis,cis-4,8,11,14-eicosapentaenoyl-CoA + H2O2 | peroxisome | 1.3.3.6 | Acox1 or ENSHGLG00000014645 | 10407780, 7775433
HMR_3460 | 2-trans-cis,cis,cis,cis-4,8,11,14-eicosapentaenoyl-CoA → trans-3-cis-5,8,11,14-eicosapentaenoyl-CoA | peroxisome | 5.3.3.8 | Eci2 and Hadha and Ehhadh and Eci1 | 7775433, 10407780
HMR_3461 | 2-trans-cis,cis,cis,cis-4,8,11,14-eicosapentaenoyl-CoA + H+ + NADPH → NADP+ + trans-3-cis-8,11,14-eicosatetraenoyl-CoA | peroxisome | 1.3.1.34 | Decr2 or Decr1 or ENSHGLG00000018616 | 10407780, 7775433
HMR_3462 | trans-3-cis-8,11,14-eicosatetraenoyl-CoA → trans-2-cis,cis,cis-8,11,14-eicosatetraenoyl-CoA | peroxisome | 5.3.3.8 | Eci2 and Hadha and Ehhadh and Eci1 | 10407780, 7775433
HMR_3463 | H2O + trans-2-cis,cis,cis-8,11,14-eicosatetraenoyl-CoA → 3(S)-hydroxy-dihomo-gamma-linolenoyl-CoA | peroxisome | 4.2.1.17 | Eci2 and Hadha and Ehhadh and Eci1 | 7775433, 10407780, 10970790
HMR_3464 | 3(S)-hydroxy-dihomo-gamma-linolenoyl-CoA + NAD+ → 3-oxo-dihomo-gamma-linolenoyl-CoA + H+ + NADH | peroxisome | 1.1.1.35, 1.1.1.211 | (Acaa1 or LOC101714191) and (ENSHGLG00000002951 or Hsd17b4) and Ehhadh | 7775433, 10407780, 10970790
HMR_3466 | gamma-linolenoyl-CoA + O2 → (2E,6Z,9Z,12Z)-octadecatetraenoyl-CoA + H2O2 | peroxisome | 1.3.3.6 | Acox1 or ENSHGLG00000014645 | 10407780, 7775433
HMR_3467 | (2E,6Z,9Z,12Z)-octadecatetraenoyl-CoA + H2O → 3(S)-hydroxy-(6Z,9Z,12Z)-octadecatrienoyl-CoA | peroxisome | 4.2.1.17 | Eci2 and Hadha and Ehhadh and Eci1 | 10407780, 7775433
HMR_3470 | (4Z,7Z,10Z)-hexadecatrienoyl-CoA + O2 → (2E,4Z,7Z,10Z)-hexadecatetraenoyl-CoA + H2O2 | peroxisome | 1.3.3.6 | Acox1 or ENSHGLG00000014645 | 10407780, 7775433
HMR_3471 | (2E,4Z,7Z,10Z)-hexadecatetraenoyl-CoA + H+ + NADPH ⇌ (3Z,7Z,10Z)-hexadecatrienoyl-CoA + NADP+ | peroxisome | 1.3.1.34 | Decr2 or Decr1 or ENSHGLG00000018616 | 10407780, 7775433
HMR_3472 | (3Z,7Z,10Z)-hexadecatrienoyl-CoA → trans,cis,cis-2,7,10-hexadecatrienoyl-CoA | peroxisome | 5.3.3.8 | Eci2 and Hadha and Ehhadh and Eci1 | 10407780, 7775433